Protein lipoylation via endogenous pathway in Phototrophicus methaneseepsis

Class: Protein modification. Proteins placed by automatic annotation (unreviewed entries).

Sub-pathway: protein N(6)-(lipoyl)lysine from octanoyl-[acyl-carrier-protein]
Step 2 of 2: lipoyl synthase (EC 2.8.1.8). Genes: lipA (G4Y79_11090, A0A7S8IFM4)
  [[Fe-S] cluster scaffold protein carrying a second [4Fe-4S](2+) cluster] + N(6)-octanoyl-L-lysyl-[protein] + 2 oxidized [2Fe-2S]-[ferredoxin] + 2 S-adenosyl-L-methionine + 4 H(+) = [[Fe-S] cluster scaffold protein] + N(6)-[(R)-dihydrolipoyl]-L-lysyl-[protein] + 4 Fe(3+) + 2 hydrogen sulfide + 2 5'-deoxyadenosine + 2 L-methionine + 2 reduced [2Fe-2S]-[ferredoxin] [RHEA:16585]
